# Cell wall organisation > hemicellulose > xyloglucan > biosynthesis > 1,6-alpha-xylosyltransferase (XXT)

Organism: Miscanthus sinensis
Source: MapMan bin assignment (PLAZA 5.0)

Genes assigned to this bin (9):
- Misin01G388400
- Misin02G370100
- Misin02G370200
- Misin02G375000
- Misin06G045900
- Misin07G352600
- Misin08G152500
- Misin14G038400
- Misin15G049200

Identifier: 21.2.1.1.2
Parent bin: Cell wall organisation > hemicellulose > xyloglucan > biosynthesis
